AMP biosynthesis via salvage pathway in Nocardioides silvaticus

Class: Purine metabolism. Proteins placed by automatic annotation (unreviewed entries).

Sub-pathway: AMP from ADP
Step 1 of 1: adenylate kinase (EC 2.7.4.3). Genes: adk (DJ010_14030, A0A316TEK1)
  AMP + ATP = 2 ADP [RHEA:12973]

Sub-pathway: AMP from adenine
Step 1 of 1: adenine phosphoribosyltransferase (EC 2.4.2.7). Genes: apt (DJ010_10410, A0A316TTG2)
  AMP + diphosphate = 5-phospho-alpha-D-ribose 1-diphosphate + adenine [RHEA:16609]
